Prrc2a
Organism: Rattus norvegicus (translated from human by orthology)
Evidence: text mining, prediction, high-throughput screens or automatic expansion of pathway diagrams; not curated as such by hand
Identifier: Q6MG48
Protein name: Translational regulator PRRC2A

Text-mined or predicted regulation:
- Phosphorylation at Thr609 by Cdk2 [KEA; PMID 17570479]; Gsk3b [KEA; PMID 17570479]; A6JJR8 [KEA; PMID 17570479]
- Phosphorylation at Thr783 by Gsk3b [KEA; PMID 17570479]; Mapk8 [KEA; PMID 17570479]
- Phosphorylation at Ser1113 by Egf [BEL-Large-Corpus; PMID 17081983]
- Phosphorylation at Ser1222 by Cdk2 [KEA; PMID 17570479]; A6JJR8 [KEA; PMID 17570479]